Glycerol degradation via glycerol kinase pathway in Anopheles sinensis

Class: Polyol metabolism. Proteins placed by automatic annotation (unreviewed entries).

Sub-pathway: sn-glycerol 3-phosphate from glycerol
Step 1 of 1: glycerol kinase (EC 2.7.1.30). Genes: ASIC019664 (A0A084WMZ9)
  glycerol + ATP = sn-glycerol 3-phosphate + ADP + H(+) [RHEA:21644]

Not placed at a step:
Other members. Genes: ASIC000725 (A0A084VAH3), ASIC016810 (A0A084WF05)
